apigenin glycosides biosynthesis

Organism: Zea mays Ky21
Source: MaizeGDB_E2P2_Ky21 E2P2 pathway table (computationally predicted pathway/genome database)

Steps:
1. apigenin + UDP-α-D-glucose => 7-O-β-D-glucosyl-apigenin + UDP + H+ (EC 2.4.1.81; RXN-5021)
   no enzyme is linked to this step in the database
2. 7-O-β-D-glucosyl-apigenin + malonyl-CoA => apigenin 7-O(6-malonyl-β-D-glucoside) + coenzyme A (EC 2.3.1.115; RXN-9700)
   enzyme: isoflavone-7-O-beta-glucoside 6''-O-malonyltransferase, encoded by Zm00031ab067710, Zm00031ab099950, Zm00031ab198670, Zm00031ab234980, Zm00031ab432060
3. UDP-β-L-rhamnose + 7-O-β-D-glucosyl-apigenin => apigenin 7-O-neohesperidoside + UDP + H+ (EC 2.4.1.236; RXN-9699)
   no enzyme is linked to this step in the database
   follows step 1
4. 7-O-β-D-glucosyl-apigenin + UDP-D-apiose => H+ + 7-O-(β-D-apiofuranosyl-(1-2)-β-D-glucosyl)-apigenin + UDP (EC 2.4.2.25; FLAVONE-APIOSYLTRANSFERASE-RXN)
   no enzyme is linked to this step in the database
   follows step 1
5. UDP-α-D-glucose + 7-O-β-D-glucosyl-apigenin => apigenin-7-O-gentiobioside + UDP + H+ (EC 2.4.1.-; RXN-13800)
   no enzyme is linked to this step in the database
   follows step 1

Genes (5): Zm00031ab067710, Zm00031ab099950, Zm00031ab198670, Zm00031ab234980, Zm00031ab432060

Identifier: PWY-6010
Pathway class: Flavone Biosynthesis
Linked pathways: apigenin -> luteolin biosynthesis
Expected taxonomic range: Viridiplantae
Expected taxonomic range: Viridiplantae
References: PMID 5058406, 6497385, 1939145, 16137727, 11130659, 12224601, 18645020

Summary (from the reference record of this pathway):
Flavonoids are highly diverse class of plant secondary metabolites (with about 9000 compounds have been identified so far [PMID 16137727] synthesized by the phenylpropanoid pathway. They exhibit a wide range of biological functions in higher plants such as UV protection, flower coloration, and antimicrobial activity [PMID 11130659]. They also exhibit antioxidant and anticancer properties [PMID 12224601] [PMID 18645020]. Flavones Flavones are a class of flavonoid synthesized from flavanones as the direct biosynthetical precursor. Flavone formation in various tissues of a wide range of higher and lower plant species is catalyzed by the flavone synthase belong to the plant cytochrome P450 superfamily[PMID 18645020]. The flavones can be classified into several subgroups Based on (i) hydroxylation, (ii) O-methylation, (iii) C-methylation, (iv) isoprenylation, or (v) methylenedioxy substitutions. Flavones mostly occur as 7-O-glycosides, but substitution can be found at any other hydroxylated position also
